A KEGG organism pathway
Organism: Pseudomonas batumici (Prokaryotes > Bacteria > other Gammaproteobacteria > Pseudomonas)
Genes are placed on KEGG's reference pathway by orthology. The organism may not use every step.
Only part of this genome's gene assignments is listed here.

Reactions
1D-myo-Inositol 3-phosphate => myo-Inositol. 1D-myo-Inositol 3-phosphate + H2O <=> myo-Inositol + Orthophosphate (R01187, EC 3.1.3.25). Catalysed by myo-inositol-1(or 4)-monophosphatase: suhB (NUH87_22635).
1-Phosphatidyl-D-myo-inositol => Inositol 1-phosphate. 1-Phosphatidyl-D-myo-inositol + H2O <=> Inositol 1-phosphate + 1,2-Diacyl-sn-glycerol (R03332, EC 3.1.4.3). Catalysed by phospholipase C: NUH87_04250.
Inositol 1-phosphate => myo-Inositol. Inositol 1-phosphate + H2O <=> myo-Inositol + Orthophosphate (R01185, EC 3.1.3.25). Catalysed by myo-inositol-1(or 4)-monophosphatase: suhB.
2,4,6/3,5-Pentahydroxycyclohexanone <=> 3D-3,5/4-Trihydroxycyclohexane-1,2-dione. 2,4,6/3,5-Pentahydroxycyclohexanone <=> 3D-3,5/4-Trihydroxycyclohexane-1,2-dione + H2O (R02782, EC 4.2.1.44). Catalysed by inosose dehydratase: iolE (NUH87_29905).
2-Deoxy-5-keto-D-gluconic acid => 2-Deoxy-5-keto-D-gluconic acid 6-phosphate. 2-Deoxy-5-keto-D-gluconic acid + ATP <=> 2-Deoxy-5-keto-D-gluconic acid 6-phosphate + ADP (R05661, EC 2.7.1.92). Catalysed by 5-dehydro-2-deoxygluconokinase: iolC (NUH87_29900).
Glycerone phosphate => D-Glyceraldehyde 3-phosphate. D-Glyceraldehyde 3-phosphate <=> Glycerone phosphate (R01015, EC 5.3.1.1). Catalysed by triosephosphate isomerase (TIM): tpiA (NUH87_14175).
myo-Inositol 4-phosphate => myo-Inositol. myo-Inositol 4-phosphate + H2O <=> myo-Inositol + Orthophosphate (R01186, EC 3.1.3.25). Catalysed by myo-inositol-1(or 4)-monophosphatase: suhB.

Name of this pathway: Inositol phosphate metabolism - Pseudomonas batumici
KEGG pathway pbam00562
Class: Metabolism > Carbohydrate metabolism
